A/V-type ATP synthase in Desemzia incerta EGm139

Genome GCF_030126965.1 (Bacilli); 7 of 8 orthologous groups present.

- NtpA, Archaeal/vacuolar-type H+-ATPase catalytic subunit A/Vma1 (COG1155; EC 7.1.2.2): QNK01_RS08615 (WP_284029060.1, 594 aa)
  ATP + H2O + 4 H(+)(in) = ADP + phosphate + 5 H(+)(out)
- NtpB, Archaeal/vacuolar-type H+-ATPase subunit B/Vma2 (COG1156; EC 7.1.2.2): QNK01_RS08620 (WP_092480175.1, 458 aa)
  ATP + H2O + 4 H(+)(in) = ADP + phosphate + 5 H(+)(out)
- NtpI, Archaeal/vacuolar-type H+-ATPase subunit I/STV1 (COG1269; EC 7.1.2.2): QNK01_RS08590 (WP_284029056.1, 652 aa)
  ATP + H2O + 4 H(+)(in) = ADP + phosphate + 5 H(+)(out)
- NtpE, Archaeal/vacuolar-type H+-ATPase subunit E/Vma4 (COG1390; EC 7.1.2.2): QNK01_RS08600 (WP_284029058.1, 193 aa)
  ATP + H2O + 4 H(+)(in) = ADP + phosphate + 5 H(+)(out)
- NtpD, Archaeal/vacuolar-type H+-ATPase subunit D/Vma8 (COG1394; EC 7.1.2.2): QNK01_RS08625 (WP_092480174.1, 209 aa)
  ATP + H2O + 4 H(+)(in) = ADP + phosphate + 5 H(+)(out)
- NtpF, Archaeal/vacuolar-type H+-ATPase subunit F/Vma7 (COG1436; EC 7.1.2.2): QNK01_RS08610 (WP_092480177.1, 103 aa)
  ATP + H2O + 4 H(+)(in) = ADP + phosphate + 5 H(+)(out)
- NtpC, Archaeal/vacuolar-type H+-ATPase subunit C/Vma6 (COG1527; EC 7.1.2.2): QNK01_RS08605 (WP_284029059.1, 334 aa)
  ATP + H2O + 4 H(+)(in) = ADP + phosphate + 5 H(+)(out)
Not found in this genome: NtpH (COG2811)
